Lipopolysaccharide biosynthesis - Burkholderia pseudomallei 1710b
KEGG pathway bpm00540
Organism: Burkholderia pseudomallei 1710b (Prokaryotes > Bacteria > Betaproteobacteria > Burkholderia)
Projected from a reference pathway through KEGG orthologs, so not all of it need apply to this organism.
Class: Metabolism > Glycan biosynthesis and metabolism

[KDO2-lipid A biosynthesis, Raetz pathway, LpxL-LpxM type (module M00060, partly present)]
1. UDP-N-acetyl-alpha-D-glucosamine => UDP-3-O-(3-hydroxytetradecanoyl)-N-acetylglucosamine. (3R)-3-Hydroxytetradecanoyl-[acyl-carrier protein] + UDP-N-acetyl-alpha-D-glucosamine <=> Acyl-carrier protein + UDP-3-O-(3-hydroxytetradecanoyl)-N-acetylglucosamine (R04567, EC 2.3.1.129). Catalysed by UDP-N-acetylglucosamine acyltransferase: lpxA (BURPS1710b_2570).
2. UDP-3-O-(3-hydroxytetradecanoyl)-N-acetylglucosamine => UDP-3-O-(3-hydroxytetradecanoyl)-D-glucosamine. UDP-3-O-(3-hydroxytetradecanoyl)-N-acetylglucosamine + H2O <=> UDP-3-O-(3-hydroxytetradecanoyl)-D-glucosamine + Acetate (R04587, EC 3.5.1.108). Catalysed by UDP-3-O-[3-hydroxymyristoyl] N-acetylglucosamine deacetylase: lpxC (BURPS1710b_3284), lpxC (BURPS1710b_3537).
3. UDP-3-O-(3-hydroxytetradecanoyl)-D-glucosamine => UDP-2,3-bis(3-hydroxytetradecanoyl)glucosamine. UDP-3-O-(3-hydroxytetradecanoyl)-D-glucosamine + (3R)-3-Hydroxytetradecanoyl-[acyl-carrier protein] <=> UDP-2,3-bis(3-hydroxytetradecanoyl)glucosamine + Acyl-carrier protein (R04550, EC 2.3.1.191). Catalysed by UDP-3-O-[3-hydroxymyristoyl] glucosamine N-acyltransferase: lpxD (BURPS1710b_2572).
4. UDP-2,3-bis(3-hydroxytetradecanoyl)glucosamine => Lipid X. UDP-2,3-bis(3-hydroxytetradecanoyl)glucosamine + H2O <=> UMP + Lipid X (R04549, EC 3.6.1.54). Catalysed by UDP-2,3-diacylglucosamine hydrolase: lpxH (BURPS1710b_2685).
5. UDP-2,3-bis(3-hydroxytetradecanoyl)glucosamine + Lipid X => Lipid A disaccharide. UDP-2,3-bis(3-hydroxytetradecanoyl)glucosamine + Lipid X <=> UDP + Lipid A disaccharide (R04606, EC 2.4.1.182). Catalysed by lipid-A-disaccharide synthase: lpxB (BURPS1710b_2569).
6. Lipid A disaccharide => 2,3,2'3'-Tetrakis(3-hydroxytetradecanoyl)-D-glucosaminyl-1,6-beta-D-glucosamine 1,4'-bisphosphate. ATP + Lipid A disaccharide <=> ADP + 2,3,2'3'-Tetrakis(3-hydroxytetradecanoyl)-D-glucosaminyl-1,6-beta-D-glucosamine 1,4'-bisphosphate (R04657, EC 2.7.1.130). Catalysed by tetraacyldisaccharide 4'-kinase: lpxK (BURPS1710b_1083).
7. 2,3,2'3'-Tetrakis(3-hydroxytetradecanoyl)-D-glucosaminyl-1,6-beta-D-glucosamine 1,4'-bisphosphate => 3-Deoxy-D-manno-octulosonyl-lipid IV(A). 2,3,2'3'-Tetrakis(3-hydroxytetradecanoyl)-D-glucosaminyl-1,6-beta-D-glucosamine 1,4'-bisphosphate + CMP-3-deoxy-D-manno-octulosonate <=> 3-Deoxy-D-manno-octulosonyl-lipid IV(A) + CMP (R04658, EC 2.4.99.12). Catalysed by 3-deoxy-D-manno-octulosonic-acid transferase: kdtA (BURPS1710b_3139).
8. 3-Deoxy-D-manno-octulosonyl-lipid IV(A) => KDO2-lipid IVA. 3-Deoxy-D-manno-octulosonyl-lipid IV(A) + CMP-3-deoxy-D-manno-octulosonate <=> KDO2-lipid IVA + CMP (R05074, EC 2.4.99.13). Catalysed by 3-deoxy-D-manno-octulosonic-acid transferase: kdtA.
9. KDO2-lipid IVA => Lauroyl-KDO2-lipid IV(A). Dodecanoyl-[acyl-carrier protein] + KDO2-lipid IVA <=> Lauroyl-KDO2-lipid IV(A) + Acyl-carrier protein (R05146, EC 2.3.1.241). Catalysed by Kdo2-lipid IVA lauroyltransferase/acyltransferase: htrB (BURPS1710b_0394).
10. Lauroyl-KDO2-lipid IV(A) => KDO2-lipid A. Reaction R05075. No gene is listed for this step.

[Further reactions]
- Lipid IVB => Deacyl-lipid IVB. Lipid IVB + H2O <=> Deacyl-lipid IVB + (R)-3-Hydroxymyristic acid (R12198, EC 3.1.1.-). Catalysed by lipid A 3-O-deacylase: BURPS1710b_0732.
- 2,3,2'3'-Tetrakis(3-hydroxytetradecanoyl)-D-glucosaminyl-1,6-beta-D-glucosamine 1,4'-bisphosphate => Deacyl-lipid IVA. 2,3,2'3'-Tetrakis(3-hydroxytetradecanoyl)-D-glucosaminyl-1,6-beta-D-glucosamine 1,4'-bisphosphate + H2O <=> Deacyl-lipid IVA + (R)-3-Hydroxymyristic acid (R12199, EC 3.1.1.-). Catalysed by lipid A 3-O-deacylase: BURPS1710b_0732.
- KDO2-lipid A => (S)-2-Hydroxymyristate-modified lipid A. KDO2-lipid A + 2-Oxoglutarate + Oxygen <=> (S)-2-Hydroxymyristate-modified lipid A + Succinate + CO2 (R12210, EC 1.14.11.-). Catalysed by beta-hydroxylase: BURPS1710b_A0446.
- Octadecanoyl-[acyl-carrier protein] + H. pylori KDO2-lipid IVA <=> Stearoyl-KDO2-lipid IVA + Acyl-carrier protein (R12193, EC 2.3.1.-). Catalysed by Kdo2-lipid IVA lauroyltransferase/acyltransferase: htrB.
- 3-Deoxy-D-manno-octulosonyl-lipid IV(A) + CMP-3-deoxy-D-manno-octulosonate <=> Di[3-deoxy-D-manno-octulosonyl]-lipid IV(A) + CMP (R06285, EC 2.4.99.13). Catalysed by 3-deoxy-D-manno-octulosonic-acid transferase: kdtA.

[Other genes on the map]
- rfaC (BURPS1710b_3061): lipopolysaccharide heptosyltransferase I [K02841; EC 2.4.99.23]
- rfaC (BURPS1710b_3141): lipopolysaccharide heptosyltransferase I [K02841; EC 2.4.99.23]
- rfaF (BURPS1710b_0990): lipopolysaccharide heptosyltransferase II [K02843; EC 2.4.99.24]
- rfaF (BURPS1710b_A1967): putative heptosyltransferase (O-antigen related) [K02843; EC 2.4.99.24]
- rfaQ (BURPS1710b_1363): lipopolysaccharide core biosynthesis heptosyltransferase [K02849; EC 2.4.99.25]
